A KEGG organism pathway
Organism: Kwoniella dendrophila (Eukaryotes > Fungi > Basidiomycetes > Tremellomycetes)
The steps and any description are KEGG's general ones. This genome's genes are matched to them by orthology.

Reactions
* cis-4-Hydroxy-D-proline => 1-Pyrroline-4-hydroxy-2-carboxylate. cis-4-Hydroxy-D-proline + Oxygen <=> 1-Pyrroline-4-hydroxy-2-carboxylate + Hydrogen peroxide (R04221, EC 1.4.3.3). Catalysed by D-amino-acid oxidase: L201_005250 (91095920), L201_006012 (91096682), L201_008083 (91098751).
* D-Ornithine => 5-Amino-2-oxopentanoic acid. D-Ornithine + H2O + Oxygen <=> 5-Amino-2-oxopentanoic acid + Ammonia + Hydrogen peroxide (R02457, EC 1.4.3.3). Catalysed by D-amino-acid oxidase: L201_005250, L201_006012, L201_008083.
* D-Arginine => 5-Guanidino-2-oxopentanoate. D-Arginine + H2O + Oxygen <=> 5-Guanidino-2-oxopentanoate + Ammonia + Hydrogen peroxide (R02923, EC 1.4.3.3). Catalysed by D-amino-acid oxidase: L201_005250, L201_006012, L201_008083.
* D-Serine <=> Pyruvate. D-Serine <=> Pyruvate + Ammonia (R00221, EC 4.3.1.18). Catalysed by D-serine ammonia-lyase: L201_003872 (91094542).
* D-Proline => 1-Pyrroline-2-carboxylate. D-Proline + Oxygen <=> 1-Pyrroline-2-carboxylate + Hydrogen peroxide (R02894, EC 1.4.3.3). Catalysed by D-amino-acid oxidase: L201_005250, L201_006012, L201_008083.

The pathway described above: D-Amino acid metabolism - Kwoniella dendrophila
KEGG pathway kep00470
Class: Metabolism > Metabolism of other amino acids
